Pathway: Biosynthesis of siderophore group nonribosomal peptides - Pseudomonas viridiflava
KEGG pathway pvd01053
Organism: Pseudomonas viridiflava (Prokaryotes > Bacteria > other Gammaproteobacteria > Pseudomonas)
Genes are placed on KEGG's reference pathway by orthology. The organism may not use every step.
Only part of this genome's gene assignments is listed here.
Class: Metabolism > Metabolism of terpenoids and polyketides

Reactions
* 2,3-Dihydroxybenzoate => Enterochelin. 6 ATP + 3 2,3-Dihydroxybenzoate + 3 L-Serine <=> Enterochelin + 6 AMP + 6 Diphosphate (R07644, EC 6.3.2.14). Catalysed by enterobactin synthetase component D / holo-[acyl-carrier protein] synthase: CFBP1590__1548.
